L-alanine degradation via dehydrogenase pathway in Streptococcus gwangjuensis

Class: Amino-acid degradation. Proteins placed by automatic annotation (unreviewed entries).

Sub-pathway: NH(3) and pyruvate from L-alanine
Step 1 of 1: alanine dehydrogenase (EC 1.4.1.1). Genes: ald (D7D53_03160, A0A387B1F0)
  L-alanine + NAD(+) + H2O = pyruvate + NH4(+) + NADH + H(+) [RHEA:18405]
